Predicted complex DBT-GCSH-NARS2-NT5DC3 and others
Organism: Homo sapiens
Complex Portal accession: CPX-26160

Components:
- DBT (Lipoamide acyltransferase component of branched-chain alpha-keto acid dehydrogenase complex, mitochondrial, UniProt P11182)
- GCSH (Glycine cleavage system H protein, mitochondrial, UniProt P23434)
- NT5DC3 (5'-nucleotidase domain-containing protein 3, UniProt Q86UY8)
- NARS2 (Asparaginyl-tRNA synthetase, UniProt Q96I59)
- TRMT61B (tRNA (adenine(58)-N(1))-methyltransferase, mitochondrial, UniProt Q9BVS5)

Evidence: machine learning method evidence used in automatic assertion (ECO:0008004)